Trehalose biosynthesis in Klebsiella pneumoniae IS43

Class: Glycan biosynthesis. Proteins placed by automatic annotation (unreviewed entries).

Member: alpha,alpha-trehalose-phosphate synthase (UDP-forming) (EC 2.4.1.15). Genes: W1DSN9
  D-glucose 6-phosphate + UDP-alpha-D-glucose = alpha,alpha-trehalose 6-phosphate + UDP + H(+) [RHEA:18889]
Member: trehalose-phosphatase (EC 3.1.3.12). Genes: W1DR04
  alpha,alpha-trehalose 6-phosphate + H2O = alpha,alpha-trehalose + phosphate [RHEA:23420]
